Organism: Quercus lobata
Source: MapMan bin assignment (PLAZA 5.0)

Genes assigned to this bin (3):
- LOC115954299 (eukaryotic translation initiation factor 1A-like)
- LOC115987579 (eukaryotic translation initiation factor 1A)
- QL08p029774

MapMan bin: Protein biosynthesis > translation initiation > Pre-Initiation Complex (PIC) module > eIF1 PIC assembly factor activity > assembly factor (eIF1A)
Identifier: 17.4.1.1.2
Parent bin: Protein biosynthesis > translation initiation > Pre-Initiation Complex (PIC) module > eIF1 PIC assembly factor activity
